# Cytoskeleton organisation > microfilament network > actin filament protein

Organism: Ananas comosus
Source: MapMan bin assignment (PLAZA 5.0)

Genes assigned to this bin (6):
LOC109706452, Aco018241, LOC109719820, LOC109714139, LOC109710197, LOC109722956

Identifier: 20.2.1
Parent bin: Cytoskeleton organisation > microfilament network
